Organism: Grifola frondosa. Proteins placed by automatic annotation (unreviewed entries).

Sub-pathway: UDP-alpha-D-xylose from UDP-alpha-D-glucuronate
Step 1 of 1: UDP-glucuronate decarboxylase (EC 4.1.1.35). Genes: UXS1 (A0H81_08217, A0A1C7M9Z2)
  UDP-alpha-D-glucuronate + H(+) = UDP-alpha-D-xylose + CO2 [RHEA:23916]

Pathway: UDP-alpha-D-xylose biosynthesis (nucleotide-sugar biosynthesis) in Grifola frondosa.
